Organism: Phyllostachys edulis
Source: MapMan bin assignment (PLAZA 5.0)

Genes assigned to this bin (1):
- PH02Gene00882

MapMan bin: Protein biosynthesis > organelle machinery > plastidial ribosome > large ribosomal subunit proteome > component psRPL5
Identifier: 17.7.2.1.5
Parent bin: Protein biosynthesis > organelle machinery > plastidial ribosome > large ribosomal subunit proteome
